Heme O biosynthesis in Stappia indica

Class: Porphyrin-containing compound metabolism. Proteins placed by automatic annotation (unreviewed entries).

Sub-pathway: heme O from protoheme
Step 1 of 1: heme o synthase (EC 2.5.1.141). Genes: ctaB (SAMN05421512_10663, A0A285ST93)
  heme b + (2E,6E)-farnesyl diphosphate + H2O = Fe(II)-heme o + diphosphate [RHEA:28070]
